EMBL GEMs Chitinophaga terrae Kim and Jung 2007 DSM 23920, a genome-scale metabolic model of Chitinophaga terrae Kim and Jung 2007 DSM 23920: subsystems with one or two reactions
The model file names no subsystems; reactions are grouped by the subsystem or pathway that their identifiers have in BiGG, VMH, KEGG or MetaCyc, so a group may be only a fragment of its pathway.

- CoA + 3-Oxoadipyl-CoA → Acetyl-CoA + Succinyl-CoA in the cytosol. 3-oxoadipyl-CoA thiolase (EC 2.3.1.174), encoded by WP_089758659.1.
Subsystem: Benzoate degradation

- H2O + NAD+ + 2-Hydroxy-5-carboxymethylmuconate-Semialdehyde → 2 H+ + NADH + 5-Carboxymethyl-2-hydroxymuconate in the cytosol. 4 carboxy 2 hydroxymuconate 6 semialdehyde dehydrogenase (EC 1.2.1.60), no gene assigned.
- 2-Hydroxyhepta-2-4-dienedioate ⇌ 2-Oxohept-3-ene-1,7-dioate in the cytosol. 2-hydroxyhepta-2,4-diene-1,7-dioate isomerase, encoded by WP_089764776.1.
Subsystem: Tyrosine metabolism

- Crotonoyl-CoA + H+ + NADH → Butanoyl-CoA + NAD+ in the cytosol. Acyl-CoA dehydrogenase (butanoyl-CoA) (EC 1.3.99.2), encoded by WP_089757726.1 or WP_089758353.1 or WP_089758783.1.
- H+ + Trans-Hex-2-enoyl-CoA + NADH → Hexanoyl-CoA (n-C6:0CoA) + NAD+ in the cytosol. Acyl-CoA dehydrogenase (hexanoyl-CoA) (EC 1.3.1.44), encoded by WP_089757726.1 or WP_089758783.1.
Subsystem: Fatty Acid Degradation

- ATP + CoA + Propionate (n-C3:0) → AMP + Propanoyl-CoA + Diphosphate in the cytosol. Acetyl-CoA synthase (propionate) (EC 6.2.1.17), encoded by WP_089765224.1.
- ATP + Bicarbonate + Propanoyl-CoA → ADP + H+ + (S)-Methylmalonyl-CoA + Phosphate in the cytosol. Propionyl-CoA carboxylase (EC 6.4.1.3), encoded by WP_089761350.1 or (WP_089758910.1 and WP_089761350.1).
Subsystem: Propanoate metabolism

- Acetyl phosphate + H2O → Acetate + H+ + Phosphate in the cytosol. Acylphosphatase (2) (EC 3.6.1.7), encoded by WP_089757559.1.
Subsystem: Pyruvate Met

- DAMP + DATP ⇌ 2 DADP in the cytosol. Adenylate kinase (d form), encoded by WP_089763372.1.
- ATP + H+ + Sulfate → Adenosine 5'-phosphosulfate + Diphosphate in the cytosol. Sulfate adenylyltransferase (EC 2.7.7.4), encoded by WP_089764841.1 and WP_089764842.1.
Subsystem: Nucleotides

- 5-amino-1-(5-phospho-D-ribosyl)imidazole + H2O → 4-Amino-5-hydroxymethyl-2-methylpyrimidine + Glycolaldehyde + 0.5 O2 + Phosphate in the cytosol. 4 amino 5 hydroxymethyl 2 methylpyrimidine synthetase, encoded by WP_089765119.1.
Subsystem: Coenzymes and prosthetic groups

- 5-amino-1-(5-phospho-D-ribosyl)imidazole + CO2 ⇌ 5-amino-1-(5-phospho-D-ribosyl)imidazole-4-carboxylate + H+ in the cytosol. Phosphoribosylaminoimidazole carboxylase (EC 4.1.1.21), encoded by WP_089762602.1 or (WP_089762601.1 and WP_089762602.1).
Subsystem: IMP Biosynthesis

- D-Glyceraldehyde + H+ + NADPH → Glycerol + NADP+ in the cytosol. Alcohol dehydrogenase  glycerol  NADP (EC 1.1.1.72), encoded by WP_089763682.1 or WP_089766199.1.
- D-Glyceraldehyde + H2O + NAD+ → (R)-Glycerate + 2 H+ + NADH in the cytosol. D-Glyceraldehyde dehydrogenase (EC 1.2.1.3), encoded by WP_089764054.1.
Subsystem: Glycerolipid metabolism

- Hydrogen peroxide + Methanol → Formaldehyde + 2 H2O in the cytosol. Peroxidase (multiple substrates) (EC 1.11.1.7), encoded by WP_089760737.1.
- Formaldehyde + H2O + NAD+ → Formate + 2 H+ + NADH in the cytosol. Aldehyde dehydrogenase  formaldehyde  NAD (EC 1.2.1.46), encoded by WP_089759721.1.
Subsystem: Redox Metabolism

- H2O + NAD+ + Indole 3 acetaldehyde → 2 H+ + NADH + Indole 3 acetate in the cytosol. Aldehyde dehydrogenase (indole-3-acetaldehyde, NAD) (EC 1.2.1.3), encoded by WP_089764054.1.
- 2-Oxoglutarate + L-Tryptophan ⇌ L-Glutamate + Indolepyruvate in the cytosol. Tryptophan transaminase (EC 2.6.1.27), encoded by WP_089757399.1 or WP_089760975.1 or WP_089765674.1 or WP_089765676.1.
Subsystem: Tryptophan metabolism

- Chorismate + Ammonium → Anthranilate + H+ + H2O + Pyruvate in the cytosol. Anthranilate synthase 2 (EC 4.1.3.27), encoded by WP_089760027.1 and WP_089760029.1.
Subsystem: Phenylalanine, tyrosine and tryptophan biosynthesis

- L-Aspartate + H+ → L-Alanine + CO2 in the cytosol. Aspartate 4-decarboxylase (EC 4.1.1.12), encoded by WP_089757965.1.
Subsystem: Alanine, aspartate and glutamate metabolism

- Betaine aldehyde + H2O + NAD+ → Glycine betaine + 2 H+ + NADH in the cytosol. Betaine-aldehyde dehydrogenase (EC 1.2.1.8), encoded by WP_089765369.1.
- Glycine + H+ + Lipoylprotein → CO2 + S Aminomethyldihydrolipoylprotein in the cytosol. Glycine-cleavage complex (EC 1.4.4.2), no gene assigned.
Subsystem: Glycine, serine and threonine metabolism

- Betaine aldehyde + H2O + NADP+ → Glycine betaine + 2 H+ + NADPH in the cytosol. Betaine-aldehyde dehydrogenase (EC 1.2.1.8), encoded by WP_089765369.1.
- H2O + Choline sulfate → Choline + H+ + Sulfate in the cytosol. CHOLINE-SULFATASE-RXN (EC 3.1.6.6), encoded by WP_089759572.1.
Subsystem: Alternate Carbon and Nitrogen source, Amines and Polyamines Metabolism

- H2O + CDP-Diacylglycerol Hp specific → CMP + 2 H+ + Phosphatidic acid Hp specific in the cytosol. CDAPPA HP (EC 3.6.1.26), no gene assigned.
- CTP + H+ + Phosphatidic acid Hp specific ⇌ Diphosphate + CDP-Diacylglycerol Hp specific in the cytosol. DASYN HP (EC 2.7.7.41), encoded by WP_089764709.1.
Subsystem: Glycerolipid Synthesis

- Phosphate + Cellobiose ⇌ D-Glucose 1-phosphate + D-Glucose in the cytosol. Cellobiose phosphorylase (EC 2.4.1.20), no gene assigned.
Subsystem: Cellulose Metabolism

- Choline + FAD → Betaine aldehyde + FADH2 in the cytosol. Choline dehydrogenase  FAD dependent (EC 1.1.99.1), encoded by WP_089764920.1.
Subsystem: Other function

- ATP [cytosol] + H2O [cytosol] + Choline sulfate [periplasm] → ADP [cytosol] + H+ [cytosol] + Phosphate [cytosol] + Choline sulfate [cytosol]. Choline sulfate ABC transporter, no gene assigned.
Subsystem: Transport, ABC system

- ATP + Deoxyadenosine → ADP + DAMP + H+ in the cytosol. Deoxyadenosine kinase (EC 2.7.1.76), encoded by WP_089760181.1.
- ATP + Deoxyguanosine → ADP + DGMP + H+ in the cytosol. Deoxyguanosine kinase (EC 2.7.1.113, 2.7.1.145, 2.7.1.74), encoded by WP_089759131.1.
Subsystem: Purine metabolism

- CTP + H+ + H2O → Ammonium + UTP in the cytosol. DCTP deaminase (EC 3.5.4.13), encoded by WP_089757706.1.
Subsystem: Pyrimidine metabolism

- (S)-Dihydroorotate + Menaquinone 6 ⇌ Orotate + Menaquinol 6 in the cytosol. DHORD3 (EC 1.3.3.1), encoded by WP_089766100.1.
Subsystem: UTP/CTP de novo Synthesis

- Farnesyl diphosphate + 7 Isopentenyl diphosphate → 7 Diphosphate + All trans Decaprenyl diphosphate in the cytosol. Decaprenyl synthase (EC 2.5.1.91), encoded by WP_089758380.1.
- Isopentenyl diphosphate + All trans Decaprenyl diphosphate → Diphosphate + Undecaprenyl diphosphate in the cytosol. Undecaprenyl-diphosphate synthase, encoded by WP_089758380.1.
Subsystem: Polyprenyl Metabolism

- Formate + NAD+ → CO2 + NADH in the cytosol. Formate dehydrogenase (EC 1.2.1.2), encoded by WP_089761034.1 and WP_089761036.1.
Subsystem: Methane metabolism

- 2 Fe3+ [extracellular space] + Ubiquinol [cytosol] → 2 Fe2+ [extracellular space] + 2 H+ [extracellular space] + Ubiquinone [cytosol]. Quinon:iron(III) oxidoreductase, no gene assigned.
- 3 H+ [cytosol] + NADH [cytosol] + Ubiquinone [cytosol] → NAD+ [cytosol] + 2 H+ [extracellular space] + Ubiquinol [cytosol]. NADH dehydrogenase, encoded by WP_089762964.1.
Subsystem: Energy Metabolism

- 2 Flavodoxin semi oxidized + NADPH → 2 Flavodoxin reduced + H+ + NADP+ in the cytosol. Flavodoxin reductase (NADPH), no gene assigned.
Subsystem: Iron uptake and metabolism

- H+ + NADP+ + 2 Reduced ferredoxin ⇌ NADPH + 2 Oxidized ferredoxin in the cytosol. Ferredoxin---NADP+ reductase (EC 1.18.1.2), no gene assigned.
Subsystem: Photosynthesis

- 5,6,7,8-Tetrahydrofolate + S Aminomethyldihydrolipoylprotein → 5,10-Methylenetetrahydrofolate + Ammonium + Dihydrolipolprotein in the cytosol. Glycine cleavage complex (EC 2.1.2.10), encoded by WP_089761460.1 or (WP_089763933.1 and WP_089765153.1).
Subsystem: One carbon pool by folate

- 5 L Glutamyl L alanine → L-Alanine + 5-Oxoproline in the cytosol. GGLUCT2, no gene assigned.
Subsystem: Membrane Metabolism

- D-Glucarate [extracellular space] + H+ [extracellular space] ⇌ D-Glucarate [cytosol] + H+ [cytosol]. D-glucarate transport via proton symport, reversible, encoded by WP_089759442.1.
Subsystem: Putative Transporters

- Glycolate + O2 → Glyoxylate + Hydrogen peroxide in the cytosol. Glycolate oxidase (EC 1.1.3.15), no gene assigned.
Subsystem: Glyoxylate and dicarboxylate metabolism

- 2 Reduced glutathione + Hydrogen peroxide → Oxidized glutathione + 2 H2O in the cytosol. Glutathione peridoxase (EC 1.11.1.9), encoded by WP_089759900.1 or WP_089763498.1 or WP_089765922.1.
- ATP + 2 H2O + 5-Oxoproline → ADP + L-Glutamate + H+ + Phosphate in the cytosol. 5-Oxoproline amidohydrolase (ATP-hydrolysing) (ir) (EC 3.5.2.9), no gene assigned.
Subsystem: Glutathione metabolism

- L-Alanine + Reduced glutathione → Cys-Gly + 5 L Glutamyl L alanine in the cytosol. G glutamyltransferase (EC 2.3.2.2), encoded by WP_089759057.1.
Subsystem: Other Amino Acid Metabolism

- Acetyl-CoA + 20 H+ + 7 Malonyl-CoA + 14 NADPH → 7 CO2 + 8 CoA + 6 H2O + Hexadecanoate (n-C16:0) + 14 NADP+ in the cytosol. B-ketoacyl synthetase (palmitate, n-C16:0) (EC 2.3.1.85), encoded by WP_089758448.1 and WP_089762406.1.
Subsystem: Fatty acid elongation

- Potassium [cytosol] + H+ [extracellular space] → H+ [cytosol] + Potassium [extracellular space]. Potassium transport out via proton antiport, encoded by WP_089764152.1 or WP_089764154.1 or WP_089764157.1 or WP_089764159.1 or WP_089764161.1 or WP_089764162.1.
Subsystem: Channel-type facilitator

- 14 H2O + Laminarin (n=30 repeat units, beta -1,3 glc) → 15 Laminaribiose in the extracellular space. Laminarinase (extracellular), encoded by WP_089765791.1.
Subsystem: Laminarine Metabolism

- H2O + Maltose → 2 D-Glucose in the cytosol. Alpha glucosidase (EC 3.2.1.20), encoded by WP_089757476.1 or WP_089759670.1.
Subsystem: Starch and sucrose metabolism

- H+ + 5,10-Methylenetetrahydrofolate + 2 NADH + Ferredoxin (oxidized form 4:2) ⇌ 5-Methyltetrahydrofolate + 2 NAD+ + Ferredoxin (reduced form 4:2) in the cytosol. 5,10-methylenetetrahydrofolate reductase (Ferredoxin) Electron bifurcating, no gene assigned.
Subsystem: Wood Ljungadhl Pathway

- H+ + Nicotinate + 5-Phospho-alpha-D-ribose 1-diphosphate → Nicotinate D-ribonucleotide + Diphosphate in the cytosol. NAPRTase (EC 2.4.2.11), encoded by WP_089761043.1.
Subsystem: Nicotinate and nicotinamide metabolism

- H+ + Ammonia ⇌ Ammonium in the cytosol. Ammomnium proton dissociation, spontaneous (no gene).
Subsystem: Other

- ATP + H2O → ADP + H+ + Phosphate in the cytosol. Nucleoside-triphosphatase (ATP) (EC 3.6.4.9), encoded by WP_089763918.1 or WP_089763972.1 or WP_089765832.1.
- ATP + H2O → ADP + H+ + Phosphate in the cytosol. ATP maintenance requirement (EC 3.6.1.15, 3.6.1.3, 3.6.1.5), spontaneous (no gene).
Subsystem: Biomass and maintenance functions

- Nitrate + Reduced thioredoxin → H2O + Nitrite + Oxidized thioredoxin in the cytosol. NTRARz, encoded by WP_089759879.1.
Subsystem: Nitrite metabolism

- H+ + Pyruvate + Lipoamide → CO2 + S-Acetyldihydrolipoamide in the cytosol. Pyruvate dehydrogenase (lipoamide) (EC 1.2.4.1), encoded by WP_089757693.1.
- CoA + S-Acetyldihydrolipoamide ⇌ Acetyl-CoA + Dihydrolipoamide in the cytosol. Pyruvate dehydrogenase (dihydrolipoamide) reversible (EC 2.3.1.12), no gene assigned.
Subsystem: Gluconeogenesis

- ATP + Diphosphate → ADP + Inorganic triphosphate in the cytosol. Polyphosphate kinase, encoded by WP_089758886.1 or WP_089762337.1 or WP_089762357.1.
- ATP + Phosphate → ADP + Diphosphate in the cytosol. Polyphosphate kinase, encoded by WP_089762337.1 or WP_089762357.1.
Subsystem: Respiration

- O2 + Pyridoxine → Hydrogen peroxide + Pyridoxal in the cytosol. Pyridoxine oxidase (EC 1.4.3.5), encoded by WP_089765308.1.
Subsystem: Vitamin B6 metabolism

- 2 Hydrogen peroxide + Pyridoxamine → 2 H2O + Ammonium + 0.5 O2 + Pyridoxal in the cytosol. Pyridoxal oxidase (EC 1.4.3.5), encoded by WP_089765308.1.
Subsystem: Pyridoxine Metabolism

- H2O + Raffinose → D-Fructose + Melibiose in the cytosol. Raffinose hydrolyzing enzyme (EC 3.2.1.26), encoded by WP_089758508.1 or WP_089763615.1.
Subsystem: Raffinose Metabolism

- H2O + Raffinose → D-Fructose + Melibiose in the periplasm. Raffinose hydrolase (EC 3.2.1.26), encoded by WP_089758508.1.
Subsystem: Alternate Carbon source

- H+ [extracellular space] + D-Sorbitol [extracellular space] → H+ [cytosol] + D-Sorbitol [cytosol]. D sorbitol transport in via proton symport, encoded by WP_089757997.1.
Subsystem: Secondary transporters

- D-Fructose 6-phosphate + UDPglucose → H+ + Sucrose 6-phosphate + UDP in the cytosol. Sucrose phosphate synthase (EC 2.4.1.14), encoded by WP_089762373.1.
- H2O + Sucrose 6-phosphate → Phosphate + Sucrose in the cytosol. Sucrose-phosphate phosphatase (EC 3.1.3.24), encoded by WP_089762373.1.
Subsystem: Glycogen and sucrose metabolism

- Succinate [cytosol] + Fumarate [extracellular space] ⇌ Fumarate [cytosol] + Succinate [extracellular space]. Succinate:fumarate antiporter, encoded by WP_089759117.1.
Subsystem: FUM transport

- DTDP-L-rhamnose + NADP+ ⇌ DTDP-4-dehydro-6-deoxy-L-mannose + H+ + NADPH in the cytosol. DTDP-4-dehydrorhamnose reductase (EC 1.1.1.133), encoded by WP_089764327.1.
Subsystem: Lipopolysaccharide biosynthesis

- Hydrogen peroxide + Reduced thioredoxin → 2 H2O + Oxidized thioredoxin in the cytosol. Hydrogen peroxide reductase (thioredoxin) (EC 1.11.1.16), encoded by (WP_089758608.1 and WP_089760396.1) or (WP_089758608.1 and WP_089761674.1) or (WP_089758608.1 and WP_089762188.1) or (WP_089759879.1 and WP_089760788.1) or (WP_089759879.1 and WP_089761539.1).
Subsystem: Cofactor and Prosthetic Group Metabolism

- 2 H+ + H2O + Urea → CO2 + 2 Ammonium in the cytosol. Urease (EC 3.5.1.5), encoded by WP_089763749.1 and WP_089763750.1 and WP_089763751.1 and WP_089763752.1 and WP_089763753.1 and WP_089763754.1.
Subsystem: UREA CYCLE

- H2O + Xylan (12 backbone units, 3 glcur side chain) → Xylan (4 backbone units, 1 glcur side chain) + Xylan (8 backbone units, 2 glcur side chain) in the extracellular space. Xylanase (endo-acting) (extracellular), encoded by WP_089764544.1.
- H2O + Xylan (8 backbone units, 2 glcur side chain) → 2 Xylan (4 backbone units, 1 glcur side chain) in the extracellular space. Xylanase (endo-acting) (extracellular), encoded by WP_089764544.1.
Subsystem: Xylan Metabolism